Pyridoxal 5'-phosphate salvage in Ornithinicoccus hortensis

Class: Cofactor metabolism. Proteins placed by automatic annotation (unreviewed entries).

Sub-pathway: pyridoxal 5'-phosphate from pyridoxine 5'-phosphate
Step 1 of 1: pyridoxal 5'-phosphate synthase (EC 1.4.3.5). Genes: pdxH (FB467_3343, A0A542YVQ9)
  pyridoxine 5'-phosphate + O2 = pyridoxal 5'-phosphate + H2O2 [RHEA:15149]
  pyridoxamine 5'-phosphate + O2 + H2O = pyridoxal 5'-phosphate + H2O2 + NH4(+) [RHEA:15817]
